Thiamine biosynthesis in Hyphomonas neptunium ATCC 15444

Genome GCF_000013025.1 (Alphaproteobacteria); 6 of 11 orthologous groups present.

- ThiC, 4-amino-2-methyl-5-hydroxymethylpyrimidine (HMP) synthase ThiC (COG0422; EC 4.1.99.17): HNE_RS16510 (WP_011648306.1, 630 aa)
- ThiD, Hydroxymethylpyrimidine/phosphomethylpyrimidine kinase (COG0351; EC 2.7.1.49;EC 2.7.4.7): HNE_RS15995 (WP_011648203.1, 272 aa)
- ThiS, Sulfur carrier protein ThiS (COG2104): HNE_RS11115 (WP_011647240.1, 70 aa)
- ThiE, Thiamine monophosphate synthase (COG0352; EC 2.5.1.3): HNE_RS15755 (WP_011648156.1, 221 aa), HNE_RS17565 (WP_160162635.1, 212 aa)
- ThiG, Thiazole synthase ThiGH, ThiG subunit (COG2022; EC 2.8.1.10): HNE_RS11110 (WP_011647239.1, 265 aa)
- ThiL, Thiamine monophosphate kinase (COG0611; EC 2.7.4.16): HNE_RS05745 (WP_011646176.1, 317 aa)
Not found in this genome: ThiI (COG0301), ThiH (COG1060), ThiM (COG2145), ThiN (COG1564), ThiR (COG1992)
